# External stimuli response > salinity > SOS (Salt Overly Sensitive) signalling pathway > SOS3-SOS2 signalling > protein kinase (SOS2)

Organism: Arabidopsis thaliana
Source: MapMan bin assignment (MapMan store resource 532)

Genes assigned to this bin (2):
- CIPK8 (CBL-interacting protein kinase 8)
- SOS2 (Protein kinase superfamily protein)

Identifier: 26.6.1.1.2
Parent bin: External stimuli response > salinity > SOS (Salt Overly Sensitive) signalling pathway > SOS3-SOS2 signalling
